A KEGG organism pathway
Organism: Fusarium venenatum (Eukaryotes > Fungi > Ascomycetes > Sordariomycetes)
Derived from the reference map by orthology, which does not show that the pathway is active here.

## Reaction sequence 1
1. D-Mannose => D-Mannose 6-phosphate. ATP + D-Mannose <=> ADP + D-Mannose 6-phosphate (R01326, EC 2.7.1.1). Catalysed by hexokinase: FVRRES_00672, FVRRES_04998, FVRRES_05421, FVRRES_05920, FVRRES_12655.
2. D-Mannose 6-phosphate <=> D-Mannose 1-phosphate (R01818, EC 5.4.2.8). Catalysed by phosphomannomutase: FVRRES_06781, FVRRES_11891.
3. D-Mannose 1-phosphate => GDP-mannose. GTP + D-Mannose 1-phosphate <=> Diphosphate + GDP-mannose (R00885, EC 2.7.7.13). Catalysed by mannose-1-phosphate guanylyltransferase: FVRRES_05420, FVRRES_08902.

## Further reactions
* D-Fructose 6-phosphate <=> D-Mannose 6-phosphate. D-Mannose 6-phosphate <=> D-Fructose 6-phosphate (R00772, EC 5.3.1.8). Catalysed by mannose-6-phosphate isomerase: FVRRES_07592, FVRRES_08921.
* GDP-mannose => GDP-4-dehydro-6-deoxy-D-mannose. GDP-mannose <=> GDP-4-dehydro-6-deoxy-D-mannose + H2O (R00888, EC 4.2.1.47). Catalysed by GDPmannose 4,6-dehydratase: FVRRES_13782.
* D-Fructose => D-Fructose 6-phosphate. ATP + D-Fructose <=> ADP + D-Fructose 6-phosphate (R00760, EC 2.7.1.1). Catalysed by hexokinase: FVRRES_00672, FVRRES_04998, FVRRES_05421, FVRRES_05920, FVRRES_12655.
* D-Fructose 6-phosphate => D-Fructose 1,6-bisphosphate. ATP + D-Fructose 6-phosphate <=> ADP + D-Fructose 1,6-bisphosphate (R00756, EC 2.7.1.11). Catalysed by 6-phosphofructokinase 1: FVRRES_13290.
* D-Fructose 1,6-bisphosphate => D-Fructose 6-phosphate. D-Fructose 1,6-bisphosphate + H2O <=> D-Fructose 6-phosphate + Orthophosphate (R00762, EC 3.1.3.11). Catalysed by fructose-1,6-bisphosphatase I: FVRRES_13496.
* D-Fructose 1,6-bisphosphate <=> D-Glyceraldehyde 3-phosphate. D-Fructose 1,6-bisphosphate <=> Glycerone phosphate + D-Glyceraldehyde 3-phosphate (R01068, EC 4.1.2.13). Catalysed by fructose-bisphosphate aldolase, class II: FVRRES_03226, FVRRES_04524.
* D-Glyceraldehyde 3-phosphate <=> Glycerone phosphate (R01015, EC 5.3.1.1). Catalysed by triosephosphate isomerase (TIM): FVRRES_11419.
* D-Fructose 6-phosphate => beta-D-Fructose 2,6-bisphosphate. ATP + D-Fructose 6-phosphate <=> ADP + beta-D-Fructose 2,6-bisphosphate (R13202, EC 2.7.1.105). Catalysed by 6-phosphofructo-2-kinase: FVRRES_01763.
* beta-D-Fructose 2,6-bisphosphate => D-Fructose 6-phosphate. beta-D-Fructose 2,6-bisphosphate + H2O <=> D-Fructose 6-phosphate + Orthophosphate (R00763, EC 3.1.3.46). Catalysed by 6-phosphofructo-2-kinase / fructose-2,6-biphosphatase 2: FVRRES_07433; 6-phosphofructo-2-kinase / fructose-2,6-biphosphatase 4: FVRRES_12137.
* D-Fructose => D-Fructose 1-phosphate. ATP + D-Fructose <=> ADP + D-Fructose 1-phosphate (R00866, EC 2.7.1.3). Catalysed by ketohexokinase: FVRRES_11935.
* D-Fructose 1-phosphate <=> Glycerone phosphate + D-Glyceraldehyde (R02568, EC 4.1.2.13). Catalysed by fructose-bisphosphate aldolase, class II: FVRRES_03226, FVRRES_04524.
* D-Glyceraldehyde => D-Glyceraldehyde 3-phosphate. ATP + D-Glyceraldehyde <=> ADP + D-Glyceraldehyde 3-phosphate (R01059, EC 2.7.1.28). Catalysed by triose/dihydroxyacetone kinase / FAD-AMP lyase (cyclizing): FVRRES_11778.
* 1,4-beta-D-Mannan => D-Mannose. 1,4-beta-D-Mannan + (n-1) H2O <=> n D-Mannose (R01332, EC 3.2.1.78). Catalysed by mannan endo-1,4-beta-mannosidase: FVRRES_04165, FVRRES_07648, FVRRES_08143, FVRRES_10436.
* L-Rhamnofuranose => L-Rhamnono-1,4-lactone. L-Rhamnofuranose + NAD+ <=> L-Rhamnono-1,4-lactone + NADH + H+ (R03942, EC 1.1.1.173). Catalysed by L-rhamnose 1-dehydrogenase: FVRRES_03279.
* L-Rhamnono-1,4-lactone => L-Rhamnonate. L-Rhamnono-1,4-lactone + H2O <=> L-Rhamnonate (R03772, EC 3.1.1.65). Catalysed by L-rhamnono-1,4-lactonase: FVRRES_03559.
* L-Rhamnonate => 2-Dehydro-3-deoxy-L-rhamnonate. L-Rhamnonate <=> 2-Dehydro-3-deoxy-L-rhamnonate + H2O (R03774, EC 4.2.1.90). Catalysed by L-rhamnonate dehydratase: FVRRES_03280.
* 2-Dehydro-3-deoxy-L-rhamnonate => (S)-Lactaldehyde. 2-Dehydro-3-deoxy-L-rhamnonate <=> (S)-Lactaldehyde + Pyruvate (R02261, EC 4.1.2.53). Catalysed by 2-keto-3-deoxy-L-rhamnonate aldolase: FVRRES_02153, FVRRES_03650.
* ADP-mannose => D-Mannose 1-phosphate. ADP-mannose + H2O <=> AMP + D-Mannose 1-phosphate (R02677, EC 3.6.1.21). Catalysed by ADP-sugar diphosphatase: FVRRES_00299.
* D-Sorbitol <=> D-Fructose. D-Sorbitol + NAD+ <=> D-Fructose + NADH + H+ (R00875, EC 1.1.1.14). Catalysed by L-iditol 2-dehydrogenase: FVRRES_05632, FVRRES_13126.
* L-Sorbose => D-Sorbitol. D-Sorbitol + NADP+ <=> L-Sorbose + NADPH + H+ (R07346, EC 1.1.1.289). Catalysed by sorbose reductase: FVRRES_07326.
* L-Rhamnose => L-Rhamnono-1,4-lactone. L-Rhamnose + NADP+ <=> L-Rhamnono-1,4-lactone + NADPH + H+ (R10788, EC 1.1.1.377, 1.1.1.378). Catalysed by L-rhamnose 1-dehydrogenase: FVRRES_03279.
* L-Rhamnose => L-Rhamnono-1,4-lactone. L-Rhamnose + NAD+ <=> L-Rhamnono-1,4-lactone + NADH + H+ (R10995, EC 1.1.1.378). Catalysed by L-rhamnose 1-dehydrogenase: FVRRES_03279.
* D-Mannitol 1-phosphate <=> D-Fructose 6-phosphate. D-Mannitol 1-phosphate + NAD+ <=> D-Fructose 6-phosphate + NADH + H+ (R00758, EC 1.1.1.17). Catalysed by mannitol-1-phosphate 5-dehydrogenase: FVRRES_09410.
* Mannitol <=> D-Fructose. Mannitol + NAD+ <=> D-Fructose + NADH + H+ (R00868, EC 1.1.1.67). Catalysed by mannitol 2-dehydrogenase: FVRRES_06253.
* Mannitol <=> D-Fructose. Mannitol + NADP+ <=> D-Fructose + NADPH + H+ (R00870, EC 1.1.1.138). Catalysed by mannitol 2-dehydrogenase (NADP+): FVRRES_08128.

This pathway is Fructose and mannose metabolism - Fusarium venenatum.
KEGG pathway fvn00051
Class: Metabolism > Carbohydrate metabolism

## Modules complete in this genome
* GDP-Man biosynthesis, Man => GDP-Man (M01015)
* GDP-Man biosynthesis, Fru-6P => GDP-Man (M01000)
